Organism: Saliterribacillus persicus. Proteins placed by automatic annotation (unreviewed entries).

Member: phosphatidylglycerol--prolipoprotein diacylglyceryl transferase (EC 2.5.1.145). Genes: lgt (DFR57_108165, A0A368XM03)
  L-cysteinyl-[prolipoprotein] + a 1,2-diacyl-sn-glycero-3-phospho-(1'-sn-glycerol) = an S-1,2-diacyl-sn-glyceryl-L-cysteinyl-[prolipoprotein] + sn-glycerol 1-phosphate + H(+) [RHEA:56712]

Pathway: lipoprotein biosynthesis (diacylglyceryl transfer) (protein modification) in Saliterribacillus persicus.
